A KEGG organism pathway
Organism: Thalassomonas viridans (Prokaryotes > Bacteria > other Gammaproteobacteria > Thalassomonas)
Derived from the reference map by orthology, which does not show that the pathway is active here.

Reaction sequence 1:
1. beta-D-Glucose 6-phosphate => D-Glucono-1,5-lactone 6-phosphate. beta-D-Glucose 6-phosphate + NADP+ <=> D-Glucono-1,5-lactone 6-phosphate + NADPH + H+ (R02736, EC 1.1.1.363, 1.1.1.49). Catalysed by glucose-6-phosphate 1-dehydrogenase: zwf (SG34_016665). Alternatively: beta-D-Glucose 6-phosphate + NAD+ <=> D-Glucono-1,5-lactone 6-phosphate + NADH + H+ (R10907, EC 1.1.1.363). Catalysed by glucose-6-phosphate 1-dehydrogenase: zwf.
2. D-Glucono-1,5-lactone 6-phosphate => 6-Phospho-D-gluconate. D-Glucono-1,5-lactone 6-phosphate + H2O <=> 6-Phospho-D-gluconate (R02035, EC 3.1.1.31). Catalysed by 6-phosphogluconolactonase: pgl (SG34_016660).
3. 6-Phospho-D-gluconate => D-Ribulose 5-phosphate. 6-Phospho-D-gluconate + NADP+ <=> D-Ribulose 5-phosphate + CO2 + NADPH + H+ (R01528, EC 1.1.1.44). Catalysed by 6-phosphogluconate dehydrogenase: gndA (SG34_016635). Alternatively: 6-Phospho-D-gluconate + NAD+ <=> D-Ribulose 5-phosphate + CO2 + NADH + H+ (R10221, EC 1.1.1.343). Catalysed by 6-phosphogluconate dehydrogenase: gndA.
4. D-Ribulose 5-phosphate <=> D-Xylulose 5-phosphate (R01529, EC 5.1.3.1). Catalysed by ribulose-phosphate 3-epimerase: rpe (SG34_026075).
5. From the product of step 3: D-Ribulose 5-phosphate <=> D-Ribose 5-phosphate. D-Ribose 5-phosphate <=> D-Ribulose 5-phosphate (R01056, EC 5.3.1.6). Catalysed by ribose 5-phosphate isomerase A: rpiA (SG34_021505).
6. D-Ribose 5-phosphate + D-Xylulose 5-phosphate <=> Sedoheptulose 7-phosphate + D-Glyceraldehyde 3-phosphate. Sedoheptulose 7-phosphate + D-Glyceraldehyde 3-phosphate <=> D-Ribose 5-phosphate + D-Xylulose 5-phosphate (R01641, EC 2.2.1.1). Catalysed by transketolase: tkt (SG34_022095), SG34_031395, SG34_031400.
7. Sedoheptulose 7-phosphate + D-Glyceraldehyde 3-phosphate <=> D-Erythrose 4-phosphate + D-Fructose 6-phosphate (R08575, EC 2.2.1.2). Catalysed by transaldolase: tal (SG34_005330).
8. D-Erythrose 4-phosphate + D-Xylulose 5-phosphate <=> D-Fructose 6-phosphate + D-Glyceraldehyde 3-phosphate. D-Fructose 6-phosphate + D-Glyceraldehyde 3-phosphate <=> D-Erythrose 4-phosphate + D-Xylulose 5-phosphate (R01067, EC 2.2.1.1). Catalysed by transketolase: tkt, SG34_031395, SG34_031400.
9. D-Fructose 6-phosphate <=> alpha-D-Glucose 6-phosphate. alpha-D-Glucose 6-phosphate <=> D-Fructose 6-phosphate (R13199, EC 5.3.1.9). Catalysed by glucose-6-phosphate isomerase: pgi (SG34_002360), pgi (SG34_002925), pgi (SG34_010140), pgi (SG34_021480).
10. alpha-D-Glucose 6-phosphate <=> beta-D-Glucose 6-phosphate (R02739, EC 5.3.1.9). Catalysed by glucose-6-phosphate isomerase: pgi.

Reaction sequence 2:
1. beta-D-Glucose 6-phosphate => D-Glucono-1,5-lactone 6-phosphate. Reaction R02736 (zwf), as in step 1 of reaction sequence 1.
2. D-Glucono-1,5-lactone 6-phosphate => 6-Phospho-D-gluconate. Reaction R02035 (pgl), as in step 2 of reaction sequence 1.
3. 6-Phospho-D-gluconate => 2-Dehydro-3-deoxy-6-phospho-D-gluconate. 6-Phospho-D-gluconate <=> 2-Dehydro-3-deoxy-6-phospho-D-gluconate + H2O (R02036, EC 4.2.1.12). Catalysed by phosphogluconate dehydratase: SG34_016655.
4. 2-Dehydro-3-deoxy-6-phospho-D-gluconate <=> D-Glyceraldehyde 3-phosphate + Pyruvate (R05605, EC 4.1.2.14). Catalysed by 2-dehydro-3-deoxyphosphogluconate aldolase / (4S)-4-hydroxy-2-oxoglutarate aldolase: SG34_016645.

Reaction sequence 3 (genes listed for only part of it):
1. D-Ribulose 5-phosphate + Formaldehyde <=> D-arabino-Hex-3-ulose 6-phosphate. Reaction R05338. No gene is listed for this step.
2. D-arabino-Hex-3-ulose 6-phosphate <=> D-Fructose 6-phosphate. Reaction R05339. No gene is listed for this step.
3. D-Fructose 6-phosphate => D-Fructose 1,6-bisphosphate. ATP + D-Fructose 6-phosphate <=> ADP + D-Fructose 1,6-bisphosphate (R00756, EC 2.7.1.11). Catalysed by 6-phosphofructokinase 1: SG34_016700.
4. D-Fructose 1,6-bisphosphate <=> D-Glyceraldehyde 3-phosphate. D-Fructose 1,6-bisphosphate <=> Glycerone phosphate + D-Glyceraldehyde 3-phosphate (R01068, EC 4.1.2.13). Catalysed by fructose-bisphosphate aldolase, class I: SG34_022115; fructose-bisphosphate aldolase, class II: SG34_022120.

Further reactions:
  D-Ribose 5-phosphate <=> 5-Phospho-alpha-D-ribose 1-diphosphate. ATP + D-Ribose 5-phosphate <=> AMP + 5-Phospho-alpha-D-ribose 1-diphosphate (R01049, EC 2.7.6.1). Catalysed by ribose-phosphate pyrophosphokinase: SG34_008360, SG34_008655.
  D-Fructose 1,6-bisphosphate => D-Fructose 6-phosphate. D-Fructose 1,6-bisphosphate + H2O <=> D-Fructose 6-phosphate + Orthophosphate (R00762, EC 3.1.3.11). Catalysed by fructose-1,6-bisphosphatase I: SG34_025180.
  alpha-D-Glucose 6-phosphate <=> beta-D-Fructose 6-phosphate (R02740, EC 5.3.1.9). Catalysed by glucose-6-phosphate isomerase: pgi.
  D-Gluconic acid => 2-Keto-D-gluconic acid. D-Gluconic acid + FAD <=> 2-Keto-D-gluconic acid + FADH2 (R01741, EC 1.1.99.3). Catalysed by gluconate 2-dehydrogenase gamma chain: SG34_001285.
  D-Ribose <=> D-Ribose 5-phosphate. ATP + D-Ribose <=> ADP + D-Ribose 5-phosphate (R01051, EC 2.7.1.15). Catalysed by ribokinase: SG34_012195.
  alpha-D-Ribose 1-phosphate <=> D-Ribose 5-phosphate (R01057, EC 5.4.2.2, 5.4.2.7). Catalysed by phosphoglucomutase: SG34_019095; phosphopentomutase: SG34_017115.
  2-Deoxy-D-ribose 1-phosphate <=> 2-Deoxy-D-ribose 5-phosphate (R02749, EC 5.4.2.7). Catalysed by phosphopentomutase: SG34_017115.
  2-Deoxy-D-ribose 5-phosphate <=> D-Glyceraldehyde 3-phosphate. 2-Deoxy-D-ribose 5-phosphate <=> D-Glyceraldehyde 3-phosphate + Acetaldehyde (R01066, EC 4.1.2.4). Catalysed by deoxyribose-phosphate aldolase: deoC (SG34_017160).
  Deoxyribose <=> 2-Deoxy-D-ribose 5-phosphate. 2-Deoxy-D-ribose 5-phosphate + ADP <=> Deoxyribose + ATP (R02750, EC 2.7.1.15). Catalysed by ribokinase: SG34_012195.

Name of this pathway: Pentose phosphate pathway - Thalassomonas viridans
KEGG pathway tvd00030
Class: Metabolism > Carbohydrate metabolism

The pentose phosphate pathway is a process of glucose turnover that produces NADPH as reducing equivalents and pentoses as essential parts of nucleotides. There are two different phases in the pathway. One is irreversible oxidative phase in which glucose-6P is converted to ribulose-5P by oxidative decarboxylation, and NADPH is generated. The other is reversible non-oxidative phase in which phosphorylated sugars are interconverted to generate xylulose-5P, ribulose-5P, and ribose-5P. Phosphoribosyl pyrophosphate (PRPP) formed from ribose-5P is an activated compound used in the biosynthesis of histidine and purine/pyrimidine nucleotides. This pathway map also shows the Entner-Doudoroff pathway where 6-P-gluconate is dehydrated and then cleaved into pyruvate and glyceraldehyde-3P.

Modules complete in this genome:
  Pentose phosphate pathway (Pentose phosphate cycle) (M00004)
  PRPP biosynthesis, ribose-5P => PRPP (M00005)
  Pentose phosphate pathway, oxidative phase, glucose-6P => ribulose-5P (M00006)
  Pentose phosphate pathway, non-oxidative phase, fructose-6P => ribose-5P (M00007)
  Entner-Doudoroff pathway, glucose-6P => glyceraldehyde-3P + pyruvate (M00008)
